A KEGG organism pathway
Organism: Momordica charantia (bitter melon) (Eukaryotes > Plants > Eudicots > Cucumber family)
Derived from the reference map by orthology, which does not show that the pathway is active here.

[Reaction sequence 1 (genes listed for only part of it)]
(1) Keratan sulfate => (Gal)2 (GlcNAc)2 (S)3. Reaction R07805. No gene is listed for this step.
(2) (Gal)2 (GlcNAc)2 (S)3 => (Gal)2 (GlcNAc)2 (S)2. Reaction R07806. No gene is listed for this step.
(3) (Gal)2 (GlcNAc)2 (S)2 => (Gal)1 (GlcNAc)2 (S)2. G01977 + H2O <=> G13073 + D-Galactose (R07807, EC 3.2.1.23). Catalysed by beta-galactosidase: BGAL17 (111016956).
(4) (Gal)1 (GlcNAc)2 (S)2 => (Gal)1 (GlcNAc)2 (S)1. Reaction R07808. No gene is listed for this step.
(5) (Gal)1 (GlcNAc)2 (S)1 => (Gal)1 (GlcNAc)1 (S)1. G13074 + H2O <=> G01391 + N-Acetyl-D-glucosamine (R07809, EC 3.2.1.52). Catalysed by hexosaminidase: HEXO1 (111010081), HEXO3 (111018207), HEXO2 (111020941).
Alternative to steps 4-5: (Gal)1 (GlcNAc)2 (S)2 => (Gal)1 (GlcNAc)1 (S)1. G13073 + H2O <=> G01391 + N-Acetyl-D-glucosamine 6-sulfate (R07810, EC 3.2.1.52). Catalysed by hexosaminidase: HEXO1, HEXO3, HEXO2.

[Further reactions]
Heparan sulfate <=> (GlcA)2 (GlcN)1 (GlcNAc)1 (LIdoA)1 (S)4. Heparan sulfate + H2O <=> Heparan sulfate + G13034 (R07811, EC 3.2.1.166). Catalysed by heparanase: GUS2 (111006827), 111008890, 111009126, 111009315, GUS3 (111013018), 111019094, 111023940, 111024442.
(GlcA)2 (GlcNAc)2 (S)2 => (GlcA)2 (GlcNAc)1 (S)2. G13038 + H2O <=> G13039 + N-Acetyl-D-glucosamine (R07816, EC 3.2.1.50). Catalysed by alpha-N-acetylglucosaminidase: 111007441, CYL1 (111018479).

Name of this pathway: Glycosaminoglycan degradation - Momordica charantia (bitter melon)
KEGG pathway mcha00531
Class: Metabolism > Glycan biosynthesis and metabolism
